Starch and sucrose metabolism - Plutella xylostella (diamondback moth)
KEGG pathway pxy00500
Organism: Plutella xylostella (diamondback moth) (Eukaryotes > Animals > Insects > Lepidoptera)
Projected from a reference pathway through KEGG orthologs, so not all of it need apply to this organism.
Class: Metabolism > Carbohydrate metabolism

[Glycogen biosynthesis, glucose-1P => glycogen/starch (module M00854, partly present)]
Step 1: D-Glucose 1-phosphate => UDP-glucose. UTP + D-Glucose 1-phosphate <=> Diphosphate + UDP-glucose (R00289, EC 2.7.7.9). Catalysed by UTP--glucose-1-phosphate uridylyltransferase: UGP (105386392).
Step 2: UDP-glucose => Amylose. UDP-glucose + Amylose <=> UDP + Amylose (R00292, EC 2.4.1.11). Catalysed by glycogen synthase: GlyS (105383166).
Step 3: From the substrate of step 1: D-Glucose 1-phosphate => ADP-glucose. Reaction R00948. No gene is listed for this step.
Step 4: ADP-glucose => Amylose. Reaction R02421. No gene is listed for this step.
Step 5: Amylose <=> Starch (R02110, EC 2.4.1.18). Catalysed by 1,4-alpha-glucan branching enzyme: AGBE (105388164).

[Glycogen degradation, glycogen => glucose-6P (module M00855, partly present)]
Step 1: Starch => D-Glucose 1-phosphate. Starch + Orthophosphate <=> Amylose + D-Glucose 1-phosphate (R02111, EC 2.4.1.1). Catalysed by glycogen phosphorylase: Glyp (105390085).
Step 2: D-Glucose 1-phosphate <=> D-Glucose 6-phosphate (R08639, EC 5.4.2.2). Catalysed by phosphoglucomutase: Pgm1 (105381138).

[Further reactions]
D-Glucose => D-Glucose 6-phosphate. ATP + D-Glucose <=> ADP + D-Glucose 6-phosphate (R00299, EC 2.7.1.1). Catalysed by hexokinase: Hex-A (105387144), LOC105397357 (105397357).
D-Glucose 6-phosphate => D-Glucose. D-Glucose 6-phosphate + H2O <=> D-Glucose + Orthophosphate (R00303, EC 3.1.3.9). Catalysed by glucose-6-phosphatase: G6P (105393570).
alpha,alpha-Trehalose => D-Glucose. alpha,alpha-Trehalose + H2O <=> 2 D-Glucose (R00010, EC 3.2.1.28). Catalysed by alpha,alpha-trehalase: 105388534, Treh-2 (105386504), 125488435.
D-Glucose 6-phosphate <=> D-Fructose 6-phosphate (R00771, EC 5.3.1.9). Catalysed by glucose-6-phosphate isomerase: Pgi (105391140).
UDP-glucose + D-Glucose 6-phosphate => alpha,alpha'-Trehalose 6-phosphate. UDP-glucose + alpha-D-Glucose 6-phosphate <=> UDP + alpha,alpha'-Trehalose 6-phosphate (R02737, EC 2.4.1.15). Catalysed by trehalose 6-phosphate synthase/phosphatase: Tps1 (105384687).
alpha,alpha'-Trehalose 6-phosphate => alpha,alpha-Trehalose. alpha,alpha'-Trehalose 6-phosphate + H2O <=> alpha,alpha-Trehalose + Orthophosphate (R02778, EC 3.1.3.12). Catalysed by trehalose 6-phosphate synthase/phosphatase: Tps1.
Starch <=> Dextrin + Maltose (R02112, EC 3.2.1.1). Catalysed by alpha-amylase: 105380329, 105380331, 105380365.
Maltose => D-Glucose. Maltose + H2O <=> 2 D-Glucose (R00028, EC 3.2.1.20). Catalysed by alpha-glucosidase: 105385576, 105386630; lysosomal alpha-glucosidase: LOC125488486 (125488486).
Maltodextrin => Maltose. Maltodextrin + H2O <=> Maltose (R11262, EC 3.2.1.1). Catalysed by alpha-amylase: 105380329, 105380331, 105380365.
Sucrose => D-Glucose + D-Fructose. Sucrose + H2O <=> D-Fructose + D-Glucose (R00801, EC 3.2.1.20). Catalysed by alpha-glucosidase: 105385576, 105386630; lysosomal alpha-glucosidase: LOC125488486.
D-Fructose => D-Fructose 6-phosphate. ATP + D-Fructose <=> ADP + D-Fructose 6-phosphate (R00760, EC 2.7.1.1). Catalysed by hexokinase: Hex-A, LOC105397357.

[Other genes on the map]
Pgm2a (105390077): phosphopentomutase [K15779; EC 5.4.2.2, 5.4.2.7]
